Ribosome 30S subunit in Thalassotalea crassostreae LPB0090

Genome GCF_001831495.1 (Gammaproteobacteria); 21 of 21 orthologous groups present.

- RpsA, Ribosomal protein S1 (COG0539): LT090_RS06955 (WP_068545212.1, 553 aa)
- RpsB, Ribosomal protein S2 (COG0052): LT090_RS10360 (WP_068547150.1, 242 aa)
- RpsC, Ribosomal protein S3 (COG0092): LT090_RS02120 (WP_068545007.1, 232 aa)
- RpsD, Ribosomal protein S4 or related protein (COG0522): LT090_RS02215 (WP_068544989.1, 206 aa)
- RpsE, Ribosomal protein S5 (COG0098): LT090_RS02180 (WP_068544995.1, 167 aa)
- RpsF, Ribosomal protein S6 (COG0360): LT090_RS02305 (WP_068544973.1, 137 aa)
- RpsG, Ribosomal protein S7 (COG0049): LT090_RS02015 (WP_068546803.1, 157 aa)
- RpsH, Ribosomal protein S8 (COG0096): LT090_RS02165 (WP_068544998.1, 130 aa)
- RpsI, Ribosomal protein S9 (COG0103): LT090_RS02610 (WP_068544912.1, 130 aa)
- RpsJ, Ribosomal protein S10 (COG0051): LT090_RS02085 (WP_068545014.1, 103 aa)
- RpsK, Ribosomal protein S11 (COG0100): LT090_RS02210 (WP_068544990.1, 129 aa)
- RpsL, Ribosomal protein S12 (COG0048): LT090_RS02010 (WP_033078695.1, 124 aa)
- RpsM, Ribosomal protein S13 (COG0099): LT090_RS02205 (WP_068544991.1, 118 aa)
- RpsN, Ribosomal protein S14 (COG0199): LT090_RS02160 (WP_068544999.1, 101 aa)
- RpsO, Ribosomal protein S15P/S13E (COG0184): LT090_RS07540 (WP_068545359.1, 89 aa)
- RpsP, Ribosomal protein S16 (COG0228): LT090_RS04295 (WP_068546034.1, 81 aa)
- RpsQ, Ribosomal protein S17 (COG0186): LT090_RS02135 (WP_068545004.1, 82 aa)
- RpsR, Ribosomal protein S18 (COG0238): LT090_RS02315 (WP_068544971.1, 75 aa)
- RpsS, Ribosomal protein S19 (COG0185): LT090_RS02110 (WP_068545009.1, 91 aa)
- RpsT, Ribosomal protein S20 (COG0268): LT090_RS11840 (WP_068545760.1, 86 aa)
- RpsU, Ribosomal protein S21 (COG0828): LT090_RS03300 (WP_068544693.1, 71 aa)
